Organism: Hortaea werneckii EXF-2000. Proteins placed by automatic annotation (unreviewed entries).

Other members. Genes: BTJ68_07391 (A0A1Z5TBY6), BTJ68_05489 (A0A1Z5TD52), BTJ68_07501 (A0A1Z5TD67), BTJ68_03533 (A0A1Z5TK63)

Pathway: protein neddylation (protein modification) in Hortaea werneckii EXF-2000.
